Regulon: Rsa1.0_03193.1_g00001.1 targets
Species: Raphanus sativus
Database: PlantRegMap
Method: promoter motif matches that lie in conserved elements or pass the FunTFBS conservation filter

Targets with a functional binding site (FunTFBS) (85):
Rsa1.0_00776.1_g00009.1, Rsa1.0_01179.1_g00004.1, Rsa1.0_00106.1_g00005.1, Rsa1.0_00588.1_g00009.1, Rsa1.0_00758.1_g00012.1, Rsa1.0_00288.1_g00017.1, Rsa1.0_01836.1_g00005.1, Rsa1.0_00747.1_g00006.1, Rsa1.0_00820.1_g00010.1, Rsa1.0_00422.1_g00015.1, Rsa1.0_00008.1_g00071.1, Rsa1.0_01581.1_g00006.1, Rsa1.0_01847.1_g00004.1, Rsa1.0_04617.1_g00002.1, Rsa1.0_00025.1_g00006.1, Rsa1.0_02422.1_g00009.1, Rsa1.0_01238.1_g00007.1, Rsa1.0_00325.1_g00014.1, Rsa1.0_06604.1_g00002.1, Rsa1.0_00012.1_g00009.1, Rsa1.0_03873.1_g00001.1, Rsa1.0_03203.1_g00002.1, Rsa1.0_00939.1_g00010.1, Rsa1.0_00017.1_g00115.1, Rsa1.0_00566.1_g00017.1,
Rsa1.0_02467.1_g00005.1, Rsa1.0_00508.1_g00009.1, Rsa1.0_03290.1_g00005.1, Rsa1.0_02621.1_g00003.1, Rsa1.0_00543.1_g00005.1, Rsa1.0_03962.1_g00004.1, Rsa1.0_01344.1_g00013.1, Rsa1.0_03424.1_g00001.1, Rsa1.0_01877.1_g00007.1, Rsa1.0_00019.1_g00037.1, Rsa1.0_00424.1_g00004.1, Rsa1.0_00336.1_g00004.1, Rsa1.0_01951.1_g00009.1, Rsa1.0_01264.1_g00002.1, Rsa1.0_00757.1_g00006.1, Rsa1.0_05882.1_g00002.1, Rsa1.0_01189.1_g00007.1, Rsa1.0_00589.1_g00028.1, Rsa1.0_04464.1_g00005.1, Rsa1.0_03962.1_g00003.1, Rsa1.0_00164.1_g00015.1, Rsa1.0_03302.1_g00003.1, Rsa1.0_00387.1_g00043.1, Rsa1.0_00237.1_g00039.1, Rsa1.0_02798.1_g00005.1,
Rsa1.0_04679.1_g00002.1, Rsa1.0_01685.1_g00007.1, Rsa1.0_01450.1_g00003.1, Rsa1.0_01435.1_g00004.1, Rsa1.0_04394.1_g00002.1, Rsa1.0_00236.1_g00003.1, Rsa1.0_00758.1_g00011.1, Rsa1.0_00589.1_g00026.1, Rsa1.0_00025.1_g00005.1, Rsa1.0_00417.1_g00032.1, Rsa1.0_00639.1_g00013.1, Rsa1.0_00471.1_g00011.1, Rsa1.0_03120.1_g00003.1, Rsa1.0_03424.1_g00002.1, Rsa1.0_00848.1_g00008.1, Rsa1.0_02949.1_g00007.1, Rsa1.0_00498.1_g00010.1, Rsa1.0_01067.1_g00001.1, Rsa1.0_01692.1_g00001.1, Rsa1.0_00022.1_g00030.1, Rsa1.0_00336.1_g00022.1, Rsa1.0_00118.1_g00019.1, Rsa1.0_00271.1_g00003.1, Rsa1.0_03290.1_g00006.1, Rsa1.0_00087.1_g00017.1,
Rsa1.0_02916.1_g00002.1, Rsa1.0_00111.1_g00071.1, Rsa1.0_00134.1_g00034.1, Rsa1.0_00008.1_g00062.1, Rsa1.0_01552.1_g00003.1, Rsa1.0_00157.1_g00007.1, Rsa1.0_03069.1_g00004.1, Rsa1.0_00309.1_g00001.1, Rsa1.0_02942.1_g00002.1, Rsa1.0_00185.1_g00013.1

Targets with a motif in a conserved element (202):
Rsa1.0_00302.1_g00022.1, Rsa1.0_01559.1_g00011.1, Rsa1.0_01266.1_g00009.1, Rsa1.0_00582.1_g00010.1, Rsa1.0_01199.1_g00005.1, Rsa1.0_01104.1_g00005.1, Rsa1.0_00215.1_g00008.1, Rsa1.0_01229.1_g00005.1, Rsa1.0_04601.1_g00002.1, Rsa1.0_00370.1_g00003.1, Rsa1.0_00961.1_g00012.1, Rsa1.0_00064.1_g00039.1, Rsa1.0_00419.1_g00010.1, Rsa1.0_00464.1_g00012.1, Rsa1.0_02166.1_g00002.1, Rsa1.0_02888.1_g00009.1, Rsa1.0_00675.1_g00017.1, Rsa1.0_00198.1_g00029.1, Rsa1.0_04422.1_g00003.1, Rsa1.0_00306.1_g00012.1, Rsa1.0_03631.1_g00002.1, Rsa1.0_00161.1_g00022.1, Rsa1.0_00018.1_g00025.1, Rsa1.0_00065.1_g00061.1, Rsa1.0_00464.1_g00011.1,
Rsa1.0_00425.1_g00026.1, Rsa1.0_00632.1_g00013.1, Rsa1.0_00890.1_g00009.1, Rsa1.0_00321.1_g00019.1, Rsa1.0_03631.1_g00003.1, Rsa1.0_01142.1_g00008.1, Rsa1.0_02848.1_g00006.1, Rsa1.0_00286.1_g00007.1, Rsa1.0_03674.1_g00004.1, Rsa1.0_00310.1_g00005.1, Rsa1.0_00889.1_g00003.1, Rsa1.0_00169.1_g00020.1, Rsa1.0_00472.1_g00031.1, Rsa1.0_00648.1_g00011.1, Rsa1.0_00254.1_g00017.1, Rsa1.0_01346.1_g00001.1, Rsa1.0_04515.1_g00002.1, Rsa1.0_00245.1_g00009.1, Rsa1.0_00226.1_g00018.1, Rsa1.0_00345.1_g00001.1, Rsa1.0_00758.1_g00015.1, Rsa1.0_01440.1_g00009.1, Rsa1.0_02650.1_g00006.1, Rsa1.0_04383.1_g00003.1, Rsa1.0_02625.1_g00004.1,
Rsa1.0_01075.1_g00004.1, Rsa1.0_00241.1_g00012.1, Rsa1.0_04510.1_g00003.1, Rsa1.0_06336.1_g00001.1, Rsa1.0_00835.1_g00017.1, Rsa1.0_00018.1_g00026.1, Rsa1.0_02911.1_g00010.1, Rsa1.0_01827.1_g00005.1, Rsa1.0_02625.1_g00003.1, Rsa1.0_00582.1_g00008.1, Rsa1.0_03264.1_g00004.1, Rsa1.0_00123.1_g00021.1, Rsa1.0_04708.1_g00001.1, Rsa1.0_01794.1_g00003.1, Rsa1.0_00071.1_g00056.1, Rsa1.0_05545.1_g00004.1, Rsa1.0_02478.1_g00001.1, Rsa1.0_01803.1_g00015.1, Rsa1.0_00811.1_g00007.1, Rsa1.0_00002.1_g00024.1, Rsa1.0_04489.1_g00004.1, Rsa1.0_00827.1_g00013.1, Rsa1.0_00254.1_g00011.1, Rsa1.0_00655.1_g00015.1, Rsa1.0_03038.1_g00004.1,
Rsa1.0_04261.1_g00001.1, Rsa1.0_00041.1_g00008.1, Rsa1.0_00212.1_g00005.1, Rsa1.0_04565.1_g00001.1, Rsa1.0_00130.1_g00024.1, Rsa1.0_03711.1_g00006.1, Rsa1.0_00626.1_g00011.1, Rsa1.0_00638.1_g00003.1, Rsa1.0_00216.1_g00007.1, Rsa1.0_00556.1_g00022.1, Rsa1.0_00841.1_g00004.1, Rsa1.0_03610.1_g00002.1, Rsa1.0_00915.1_g00006.1, Rsa1.0_00626.1_g00010.1, Rsa1.0_01783.1_g00008.1, Rsa1.0_02176.1_g00005.1, Rsa1.0_04732.1_g00001.1, Rsa1.0_00385.1_g00020.1, Rsa1.0_02865.1_g00003.1, Rsa1.0_00275.1_g00013.1, Rsa1.0_02107.1_g00003.1, Rsa1.0_00173.1_g00012.1, Rsa1.0_02253.1_g00009.1, Rsa1.0_05398.1_g00003.1, Rsa1.0_06196.1_g00001.1,
Rsa1.0_04500.1_g00002.1, Rsa1.0_00367.1_g00001.1, Rsa1.0_02421.1_g00001.1, Rsa1.0_01281.1_g00015.1, Rsa1.0_00168.1_g00027.1, Rsa1.0_01201.1_g00002.1, Rsa1.0_00907.1_g00009.1, Rsa1.0_00959.1_g00005.1, Rsa1.0_00224.1_g00028.1, Rsa1.0_00959.1_g00002.1, Rsa1.0_04600.1_g00006.1, Rsa1.0_00197.1_g00016.1, Rsa1.0_00533.1_g00017.1, Rsa1.0_00218.1_g00038.1, Rsa1.0_00404.1_g00016.1, Rsa1.0_04250.1_g00003.1, Rsa1.0_01519.1_g00003.1, Rsa1.0_01029.1_g00010.1, Rsa1.0_00104.1_g00036.1, Rsa1.0_04590.1_g00002.1, Rsa1.0_00024.1_g00009.1, Rsa1.0_00108.1_g00056.1, Rsa1.0_00855.1_g00007.1, Rsa1.0_05177.1_g00001.1, Rsa1.0_03944.1_g00002.1,
Rsa1.0_01595.1_g00007.1, Rsa1.0_00036.1_g00022.1, Rsa1.0_01987.1_g00002.1, Rsa1.0_01485.1_g00004.1, Rsa1.0_00489.1_g00003.1, Rsa1.0_03074.1_g00007.1, Rsa1.0_02529.1_g00005.1, Rsa1.0_00285.1_g00003.1, Rsa1.0_00576.1_g00006.1, Rsa1.0_00305.1_g00016.1, Rsa1.0_00372.1_g00009.1, Rsa1.0_01753.1_g00003.1, Rsa1.0_00705.1_g00003.1, Rsa1.0_00825.1_g00018.1, Rsa1.0_00108.1_g00022.1, Rsa1.0_03391.1_g00001.1, Rsa1.0_00049.1_g00015.1, Rsa1.0_01281.1_g00014.1, Rsa1.0_00582.1_g00007.1, Rsa1.0_04383.1_g00002.1, Rsa1.0_00920.1_g00023.1, Rsa1.0_00049.1_g00007.1, Rsa1.0_00223.1_g00001.1, Rsa1.0_01470.1_g00006.1, Rsa1.0_02400.1_g00007.1,
Rsa1.0_01104.1_g00006.1, Rsa1.0_04369.1_g00005.1, Rsa1.0_05110.1_g00001.1, Rsa1.0_00198.1_g00030.1, Rsa1.0_04848.1_g00004.1, Rsa1.0_00290.1_g00010.1, Rsa1.0_00145.1_g00005.1, Rsa1.0_03872.1_g00003.1, Rsa1.0_06173.1_g00001.1, Rsa1.0_02506.1_g00006.1, Rsa1.0_01184.1_g00006.1, Rsa1.0_00385.1_g00019.1, Rsa1.0_00827.1_g00014.1, Rsa1.0_03170.1_g00002.1, Rsa1.0_05623.1_g00003.1, Rsa1.0_00736.1_g00011.1, Rsa1.0_00910.1_g00005.1, Rsa1.0_00347.1_g00018.1, Rsa1.0_03014.1_g00001.1, Rsa1.0_02034.1_g00008.1, Rsa1.0_00221.1_g00017.1, Rsa1.0_00205.1_g00012.1, Rsa1.0_00929.1_g00009.1, Rsa1.0_03282.1_g00005.1, Rsa1.0_00004.1_g00019.1,
Rsa1.0_00911.1_g00008.1, Rsa1.0_02165.1_g00006.1, Rsa1.0_01769.1_g00005.1, Rsa1.0_00784.1_g00005.1, Rsa1.0_00990.1_g00012.1, Rsa1.0_00672.1_g00008.1, Rsa1.0_01531.1_g00009.1, Rsa1.0_02298.1_g00003.1, Rsa1.0_00108.1_g00057.1, Rsa1.0_00705.1_g00004.1, Rsa1.0_02020.1_g00020.1, Rsa1.0_06455.1_g00003.1, Rsa1.0_01436.1_g00006.1, Rsa1.0_00003.1_g00013.1, Rsa1.0_01197.1_g00005.1, Rsa1.0_00190.1_g00057.1, Rsa1.0_00012.1_g00016.1, Rsa1.0_03001.1_g00002.1, Rsa1.0_02340.1_g00008.1, Rsa1.0_01983.1_g00003.1, Rsa1.0_00433.1_g00005.1, Rsa1.0_00810.1_g00011.1, Rsa1.0_05964.1_g00003.1, Rsa1.0_00363.1_g00012.1, Rsa1.0_00275.1_g00012.1,
Rsa1.0_06864.1_g00001.1, Rsa1.0_01197.1_g00006.1
